# Pentose phosphate pathway - Gordonia sihwensis
KEGG pathway gsi00030
Organism: Gordonia sihwensis (Prokaryotes > Bacteria > Actinomycetota > Gordonia)
The steps and any description are KEGG's general ones. This genome's genes are matched to them by orthology.
Class: Metabolism > Carbohydrate metabolism

Pentose phosphate pathway (Pentose phosphate cycle) (module M00004, complete in this genome):
1. beta-D-Glucose 6-phosphate => D-Glucono-1,5-lactone 6-phosphate. beta-D-Glucose 6-phosphate + NADP+ <=> D-Glucono-1,5-lactone 6-phosphate + NADPH + H+ (R02736, EC 1.1.1.363, 1.1.1.49). Catalysed by glucose-6-phosphate 1-dehydrogenase: zwf (P5P27_09030). Alternatively: beta-D-Glucose 6-phosphate + NAD+ <=> D-Glucono-1,5-lactone 6-phosphate + NADH + H+ (R10907, EC 1.1.1.363). Catalysed by glucose-6-phosphate 1-dehydrogenase: zwf.
2. D-Glucono-1,5-lactone 6-phosphate => 6-Phospho-D-gluconate. D-Glucono-1,5-lactone 6-phosphate + H2O <=> 6-Phospho-D-gluconate (R02035, EC 3.1.1.31). Catalysed by 6-phosphogluconolactonase: pgl (P5P27_09020).
3. 6-Phospho-D-gluconate => D-Ribulose 5-phosphate. 6-Phospho-D-gluconate + NADP+ <=> D-Ribulose 5-phosphate + CO2 + NADPH + H+ (R01528, EC 1.1.1.44). Catalysed by 6-phosphogluconate dehydrogenase: gndA (P5P27_18925), gnd (P5P27_19170). Alternatively: 6-Phospho-D-gluconate + NAD+ <=> D-Ribulose 5-phosphate + CO2 + NADH + H+ (R10221, EC 1.1.1.343). Catalysed by 6-phosphogluconate dehydrogenase: gndA, gnd.
4. D-Ribulose 5-phosphate <=> D-Xylulose 5-phosphate (R01529, EC 5.1.3.1). Catalysed by ribulose-phosphate 3-epimerase: rpe (P5P27_08920).
5. From the product of step 3: D-Ribulose 5-phosphate <=> D-Ribose 5-phosphate. D-Ribose 5-phosphate <=> D-Ribulose 5-phosphate (R01056, EC 5.3.1.6). Catalysed by ribose 5-phosphate isomerase B: P5P27_07260.
6. D-Ribose 5-phosphate + D-Xylulose 5-phosphate <=> Sedoheptulose 7-phosphate + D-Glyceraldehyde 3-phosphate. Sedoheptulose 7-phosphate + D-Glyceraldehyde 3-phosphate <=> D-Ribose 5-phosphate + D-Xylulose 5-phosphate (R01641, EC 2.2.1.1). Catalysed by transketolase: tkt (P5P27_09040).
7. Sedoheptulose 7-phosphate + D-Glyceraldehyde 3-phosphate <=> D-Erythrose 4-phosphate + D-Fructose 6-phosphate (R08575, EC 2.2.1.2). Catalysed by transaldolase: tal (P5P27_09035).
8. D-Erythrose 4-phosphate + D-Xylulose 5-phosphate <=> D-Fructose 6-phosphate + D-Glyceraldehyde 3-phosphate. D-Fructose 6-phosphate + D-Glyceraldehyde 3-phosphate <=> D-Erythrose 4-phosphate + D-Xylulose 5-phosphate (R01067, EC 2.2.1.1). Catalysed by transketolase: tkt.
9. D-Fructose 6-phosphate <=> alpha-D-Glucose 6-phosphate. alpha-D-Glucose 6-phosphate <=> D-Fructose 6-phosphate (R13199, EC 5.3.1.9). Catalysed by glucose-6-phosphate isomerase: pgi (P5P27_02985).
10. alpha-D-Glucose 6-phosphate <=> beta-D-Glucose 6-phosphate (R02739, EC 5.3.1.9). Catalysed by glucose-6-phosphate isomerase: pgi.

Formaldehyde assimilation, ribulose monophosphate pathway (module M00345, partly present):
1. D-Ribulose 5-phosphate + Formaldehyde <=> D-arabino-Hex-3-ulose 6-phosphate. Reaction R05338. No gene is listed for this step.
2. D-arabino-Hex-3-ulose 6-phosphate <=> D-Fructose 6-phosphate. Reaction R05339. No gene is listed for this step.
3. D-Fructose 6-phosphate => D-Fructose 1,6-bisphosphate. ATP + D-Fructose 6-phosphate <=> ADP + D-Fructose 1,6-bisphosphate (R00756, EC 2.7.1.11). Catalysed by ATP-dependent phosphofructokinase / diphosphate-dependent phosphofructokinase: P5P27_13455.
4. D-Fructose 1,6-bisphosphate <=> D-Glyceraldehyde 3-phosphate. D-Fructose 1,6-bisphosphate <=> Glycerone phosphate + D-Glyceraldehyde 3-phosphate (R01068, EC 4.1.2.13). Catalysed by fructose-bisphosphate aldolase, class II: fbaA (P5P27_16615); fructose-bisphosphate aldolase / 2-amino-3,7-dideoxy-D-threo-hept-6-ulosonate synthase: P5P27_03650.

Further reactions:
  D-Ribose 5-phosphate <=> 5-Phospho-alpha-D-ribose 1-diphosphate. ATP + D-Ribose 5-phosphate <=> AMP + 5-Phospho-alpha-D-ribose 1-diphosphate (R01049, EC 2.7.6.1). Catalysed by ribose-phosphate pyrophosphokinase: P5P27_03610.
  D-Fructose 6-phosphate <=> D-Fructose 1,6-bisphosphate. Diphosphate + D-Fructose 6-phosphate <=> Orthophosphate + D-Fructose 1,6-bisphosphate (R00764, EC 2.7.1.90). Catalysed by ATP-dependent phosphofructokinase / diphosphate-dependent phosphofructokinase: P5P27_13455.
  D-Fructose 1,6-bisphosphate => D-Fructose 6-phosphate. D-Fructose 1,6-bisphosphate + H2O <=> D-Fructose 6-phosphate + Orthophosphate (R00762, EC 3.1.3.11). Catalysed by fructose-1,6-bisphosphatase II: glpX (P5P27_04305).
  alpha-D-Glucose 6-phosphate <=> beta-D-Fructose 6-phosphate (R02740, EC 5.3.1.9). Catalysed by glucose-6-phosphate isomerase: pgi.
  alpha-D-Ribose 1-phosphate <=> D-Ribose 5-phosphate (R01057, EC 5.4.2.2). Catalysed by phosphoglucomutase: pgm (P5P27_14280).
  2-Deoxy-D-ribose 5-phosphate <=> D-Glyceraldehyde 3-phosphate. 2-Deoxy-D-ribose 5-phosphate <=> D-Glyceraldehyde 3-phosphate + Acetaldehyde (R01066, EC 4.1.2.4). Catalysed by deoxyribose-phosphate aldolase: deoC (P5P27_16175).

Modules complete in this genome:
  Pentose phosphate pathway (Pentose phosphate cycle) (M00004)
  PRPP biosynthesis, ribose-5P => PRPP (M00005)
  Pentose phosphate pathway, oxidative phase, glucose-6P => ribulose-5P (M00006)
  Pentose phosphate pathway, non-oxidative phase, fructose-6P => ribose-5P (M00007)
